Nicotinate and nicotinamide metabolism in Opitutaceae bacterium TAV5
Subsystem of KBase model GCF_000242935.2, a genome-scale metabolic model of Opitutaceae bacterium TAV5. It holds 9 reactions and 8 genes.
The model file names no subsystems; reactions are grouped by the subsystem or pathway that their identifiers have in BiGG, VMH, KEGG or MetaCyc, so a group may be only a fragment of its pathway.

reaction | equation | compartment | EC | gene rule | PMID
Nicotinamide amidohydrolase | H2O + Nicotinamide -> NH3 + Niacin | cytosol | 3.5.1.19, 3.5.1.4 | OPIT5_RS06135 | -
Nicotinate D-ribonucleotide:diphosphate phosphoribosyltransferase | PPi + Nicotinate ribonucleotide <-> PRPP + Niacin | cytosol | 2.4.2.11 | OPIT5_RS06130 | -
Nicotinate-nucleotide:pyrophosphate phosphoribosyltransferase (carboxylating) | H+ + PRPP + Quinolinate -> CO2 + PPi + Nicotinate ribonucleotide | cytosol | 2.4.2.19 | OPIT5_RS04950 | -
ATP:nicotinamide-nucleotide adenylyltransferase | ATP + Nicotinate ribonucleotide <-> PPi + Deamido-NAD | cytosol | 2.7.7.1, 2.7.7.18 | OPIT5_RS10625 | -
Deamido-NAD+:L-glutamine amido-ligase (AMP-forming) | H2O + ATP + L-Glutamine + Deamido-NAD -> NAD + PPi + AMP + L-Glutamate + 2 H+ | cytosol | 6.3.5.1 | OPIT5_RS28995 | -
deamido-NAD+:ammonia ligase (AMP-forming) | ATP + NH3 + Deamido-NAD -> NAD + PPi + AMP + 2 H+ | cytosol | 6.3.1.5, 6.3.5.1 | OPIT5_RS28995 | -
ATP:NAD+ 2'-phosphotransferase | ATP + NAD <-> NADP + ADP + H+ | cytosol | 2.7.1.23 | OPIT5_RS11415 | -
L-aspartate:oxygen oxidoreductase | O2 + L-Aspartate -> H2O2 + H+ + Iminoaspartate | cytosol | 1.4.3.16 | OPIT5_RS08395 | -
glycerone phosphate:iminosuccinate alkyltransferase (cyclizing) | Glycerone-phosphate + Iminoaspartate -> 2 H2O + Phosphate + Quinolinate | cytosol | 2.5.1.72 | OPIT5_RS00560 | -

Genes: OPIT5_RS00560, OPIT5_RS28995, OPIT5_RS04950, OPIT5_RS06135, OPIT5_RS10625, OPIT5_RS06130, OPIT5_RS11415, OPIT5_RS08395